Organism: Mycena indigotica. Proteins placed by automatic annotation (unreviewed entries).

Sub-pathway: L-glutamate 5-semialdehyde from L-glutamate
Step 2 of 2: glutamate-5-semialdehyde dehydrogenase (EC 1.2.1.41). Genes: MIND_00378500 (A0A8H6T138)
  L-glutamate 5-semialdehyde + phosphate + NADP(+) = L-glutamyl 5-phosphate + NADPH + H(+) [RHEA:19541]

Sub-pathway: L-proline from L-glutamate 5-semialdehyde
Step 1 of 1: pyrroline-5-carboxylate reductase (EC 1.5.1.2). Genes: MIND_01042300 (A0A8H6S8T2)
  L-proline + NADP(+) = (S)-1-pyrroline-5-carboxylate + NADPH + 2 H(+) [RHEA:14109]

Not placed at a step:
Other members. Genes: MIND_00311600 (A0A8H6WC57)

Pathway: L-proline biosynthesis (amino-acid biosynthesis) in Mycena indigotica.
